MapMan bin: Enzyme classification > EC_3 hydrolases > EC_3 > 2 glycosylase
Species: Galdieria sulphuraria
Database: MapMan bin assignment (Mercator4 X4, Ensembl Plants 39)
Identifier: 50.3.2
Parent bin: Enzyme classification > EC_3 hydrolases

Genes assigned to this bin (4):
- Gasu_00130 (alpha-glucosidase)
- Gasu_04320 (alpha-xylosidase)
- Gasu_44550 (alpha-xylosidase)
- Gasu_60270 (alpha-galactosidase)
